Glycerolipid metabolism in Penicillium chrysogenum
Subsystem of Penicillium chrysogenum genome-scale model (ModelSEED/ModelSEEDDatabase), a genome-scale metabolic model of Penicillium chrysogenum. It holds 16 reactions.

reaction | equation | compartment | EC | gene rule | PMID
r0243: 1,2-diacyl-sn-glycerol 3-phosphate phosphohydrolase | H2O + phosphatidate => diglycerides + phosphate | cytosol | 3.1.3.4 | - | -
r0246: 1-acylglycerol-3-phosphate acyltransferase | acyl-[acp] + diglycerides => acyl-carrier protein + triglycerides | cytosol | 2.3.1.20 | - | -
r0247: triacylglycerol acylhydrolase | H2O + triglycerides => diglycerides + free fatty acids | cytosol | 3.1.1.3 | - | -
r0248: 1,2-diacyl-sn-glycerol acylhydrolase | diglycerides + H2O => free fatty acids + monoglycerides | cytosol | 3.1.1.3 | - | -
r0244: 1-acylglycerol acylhydrolase | H2O + monoglycerides => free fatty acids + glycerol | cytosol | 3.1.1.23 | - | -
r0251: glycerol:NAD+ 2-oxidoreductase | glycerol + NAD(+) => glycerone + NADH | cytosol | 1.1.1.6 | - | -
r0252: glycerol dehydrogenase (NADP) | glycerone + NADPH => glycerol + NADP(+) | cytosol | 1.1.1.72 | - | -
r0253: alcohol oxidase | glycerol + O2 => D-glyceraldehyde + H2O2 | cytosol | 1.1.3.13 | - | -
r0255: NAD-dependent alcohol dehydrogenase | D-glyceraldehyde + NADH => glycerol + NAD(+) | cytosol | 1.1.1.1 | - | -
r0254: alcohol oxidase | glycerol + O2 => glycerone + H2O2 | cytosol | 1.1.3.13 | - | -
r0257: ATP:glycerol 3-phosphotransferase | ATP + glycerol => ADP + glycerol monophosphate | cytosol | 2.7.1.30 | - | -
r0242: sn-glycerol-3-phosphate phosphohydrolase | glycerol monophosphate + H2O => glycerol + phosphate | cytosol | 3.1.3.21 | - | -
r0256: glycerol:NADP+ oxidoreductase | D-glyceraldehyde + NADPH => glycerol + NADP(+) | cytosol | 1.1.1.2 | - | -
r0249: UDPgalactose:1,2-diacylglycerol 3-beta-D-galactosyltransferase | D-galactosyldiacylglycerol + UDP <=> diglycerides + UDP-D-galactose | cytosol | 2.4.1.46 | - | -
r0250: galactolipid galactosyltransferase | D-galactosyldiacylglycerol + UDP-D-galactose <=> digalactosyl-diacylglycerol + UDP | cytosol | 2.4.1.241 | - | -
r0245: phosphatidate phosphatase | H2O + monoacylglycerol phosphates => monoglycerides + phosphate | cytosol | 3.1.3.4 | - | -